MapMan bin: Photosynthesis > photophosphorylation > chlororespiration
Species: Lactuca sativa
Database: MapMan bin assignment (PLAZA 5.0)
Identifier: 1.1.8
Parent bin: Photosynthesis > photophosphorylation
Child terms with annotated genes: Photosynthesis > photophosphorylation > chlororespiration > NADH dehydrogenase-like (NDH) complex (48); Photosynthesis > photophosphorylation > chlororespiration > non-heme diiron quinol oxidase (PTOX) (1)

Photosynthesis > photophosphorylation > chlororespiration > NADH dehydrogenase-like (NDH) complex (48):
Lsat_1_v5_gn_6_53880, Lsat_1_v5_gn_4_33860, Lsat_1_v5_gn_3_124261, Lsat_1_v5_gn_6_36921, Lsat_1_v5_gn_2_90121, Lsat_1_v5_gn_5_4581, Lsat_1_v5_gn_6_36901, Lsat_1_v5_gn_6_54121, Lsat_1_v5_gn_3_10861, Lsat_1_v5_gn_2_99701, Lsat_1_v5_gn_4_40440, Lsat_1_v5_gn_8_44280, Lsat_1_v5_gn_5_5700, Lsat_1_v5_gn_9_115440, Lsat_1_v5_gn_9_39840, Lsat_1_v5_gn_8_37600, Lsat_1_v5_gn_8_117320, Lsat_1_v5_gn_8_44241, Lsat_1_v5_gn_6_28181, Lsat_1_v5_gn_2_99661, Lsat_1_v5_gn_2_50361, Lsat_1_v5_gn_8_99200, Lsat_1_v5_gn_8_50900, Lsat_1_v5_gn_5_53160, Lsat_1_v5_gn_2_115981,
Lsat_1_v5_gn_0_37081, Lsat_1_v5_gn_4_110701, Lsat_1_v5_gn_1_63701, Lsat_1_v5_gn_4_118101, Lsat_1_v5_gn_1_7161, Lsat_1_v5_gn_5_41561, Lsat_1_v5_gn_3_99221, Lsat_1_v5_gn_9_15700, Lsat_1_v5_gn_7_20660, Lsat_1_v5_gn_9_49240, Lsat_1_v5_gn_2_5601, Lsat_1_v5_gn_4_124761, Lsat_1_v5_gn_7_46141, Lsat_1_v5_gn_4_101160, Lsat_1_v5_gn_8_7461, Lsat_1_v5_gn_5_20880, Lsat_1_v5_gn_2_37340, Lsat_1_v5_gn_4_112541, Lsat_1_v5_gn_5_8240, Lsat_1_v5_gn_2_63681, Lsat_1_v5_gn_3_99300, Lsat_1_v5_gn_7_58400, Lsat_1_v5_gn_5_134540

Photosynthesis > photophosphorylation > chlororespiration > non-heme diiron quinol oxidase (PTOX) (1):
- Lsat_1_v5_gn_7_14460
